External stimuli response > pathogen > effector-triggered immunity (ETI) network > TNL-mediated effector-triggered immunity > regulatory protein (ADR)
Oryza sativa ssp. indica, MapMan bin assignment (PLAZA 5.0)

Identifier: 26.9.2.1.2
Parent bin: External stimuli response > pathogen > effector-triggered immunity (ETI) network > TNL-mediated effector-triggered immunity

Genes assigned to this bin (1):
- OsR498G1221987100.01
